L-lysine biosynthesis via DAP pathway in Blautia pseudococcoides

Class: Amino-acid biosynthesis. Proteins placed by automatic annotation (unreviewed entries).

Sub-pathway: (S)-tetrahydrodipicolinate from L-aspartate
Step 1 of 4: aspartate kinase (EC 2.7.2.4). Genes: A4V09_12110 (A0A1C7I9U8), A4V09_04950 (A0A1C7IFW0)
  L-aspartate + ATP = 4-phospho-L-aspartate + ADP [RHEA:23776]
Step 3 of 4: 4-hydroxy-tetrahydrodipicolinate synthase (EC 4.3.3.7). Genes: dapA (A4V09_07680, A0A1C7I7P6), dapA (A4V09_22715, A0A1C7IFE7)
  L-aspartate 4-semialdehyde + pyruvate = (2S,4S)-4-hydroxy-2,3,4,5-tetrahydrodipicolinate + H2O + H(+) [RHEA:34171]
Step 4 of 4: 4-hydroxy-tetrahydrodipicolinate reductase (EC 1.17.1.8). Genes: dapB (A4V09_22720, A0A1C7IIA8)
  (S)-2,3,4,5-tetrahydrodipicolinate + NADP(+) + H2O = (2S,4S)-4-hydroxy-2,3,4,5-tetrahydrodipicolinate + NADPH + H(+) [RHEA:35331]
  (S)-2,3,4,5-tetrahydrodipicolinate + NAD(+) + H2O = (2S,4S)-4-hydroxy-2,3,4,5-tetrahydrodipicolinate + NADH + H(+) [RHEA:35323]

Sub-pathway: DL-2,6-diaminopimelate from (S)-tetrahydrodipicolinate
Step 1 of 1: diaminopimelate dehydrogenase (EC 1.4.1.16). Genes: A4V09_13095 (A0A1C7IEK8)
  meso-2,6-diaminopimelate + NADP(+) + H2O = (S)-2-amino-6-oxoheptanedioate + NH4(+) + NADPH + H(+) [RHEA:13561]

Sub-pathway: LL-2,6-diaminopimelate from (S)-tetrahydrodipicolinate (aminotransferase route)
Step 1 of 1: LL-diaminopimelate aminotransferase (EC 2.6.1.83). Genes: dapL (A4V09_20160, A0A1C7II94)
  (2S,6S)-2,6-diaminopimelate + 2-oxoglutarate = (S)-2,3,4,5-tetrahydrodipicolinate + L-glutamate + H2O + H(+) [RHEA:23988]

Sub-pathway: DL-2,6-diaminopimelate from LL-2,6-diaminopimelate
Step 1 of 1: diaminopimelate epimerase (EC 5.1.1.7). Genes: dapF (A4V09_01505, A0A1C7I4G5), dapF (A4V09_23485, A0A1C7IIB8)
  (2S,6S)-2,6-diaminopimelate = meso-2,6-diaminopimelate [RHEA:15393]

Sub-pathway: L-lysine from DL-2,6-diaminopimelate
Step 1 of 1: diaminopimelate decarboxylase (EC 4.1.1.20). Genes: lysA (A4V09_03125, A0A1C7I8G8)
  meso-2,6-diaminopimelate + H(+) = L-lysine + CO2 [RHEA:15101]
